RNA processing > organelle machinery > post-transcriptional gene expression regulation
Pisum sativum, MapMan bin assignment (PLAZA 5.0)

Identifier: 16.11.5
Parent bin: RNA processing > organelle machinery
Child terms with annotated genes: RNA processing > organelle machinery > post-transcriptional gene expression regulation > plastidial mRNA chaperone (RLSB/BSF) (1); RNA processing > organelle machinery > post-transcriptional gene expression regulation > plastidial mRNA processing factor (SOT5) (1); RNA processing > organelle machinery > post-transcriptional gene expression regulation > plastidial mRNA processing factor (DG1) (1); RNA processing > organelle machinery > post-transcriptional gene expression regulation > plastidial mRNA processing factor (CRP1) (1); RNA processing > organelle machinery > post-transcriptional gene expression regulation > plastidial mRNA processing factor (PPR10) (2); RNA processing > organelle machinery > post-transcriptional gene expression regulation > plastidial transcript stability factor (HCF152) (1); RNA processing > organelle machinery > post-transcriptional gene expression regulation > plastidial transcript stability factor (HCF107) (1); RNA processing > organelle machinery > post-transcriptional gene expression regulation > plastidial RNA processing factor (PPR287) (1); RNA processing > organelle machinery > post-transcriptional gene expression regulation > mitochondrial transcript stability factor (MTSF1) (1); RNA processing > organelle machinery > post-transcriptional gene expression regulation > plastidial rRNA processing factor (SOT1) (2); RNA processing > organelle machinery > post-transcriptional gene expression regulation > plastidial RNA processing factor (SVR7) (4)

RNA processing > organelle machinery > post-transcriptional gene expression regulation > plastidial mRNA chaperone (RLSB/BSF) (1):
Psat6g190160

RNA processing > organelle machinery > post-transcriptional gene expression regulation > plastidial mRNA processing factor (SOT5) (1):
Psat0s2645g0080

RNA processing > organelle machinery > post-transcriptional gene expression regulation > plastidial mRNA processing factor (DG1) (1):
Psat4g081600

RNA processing > organelle machinery > post-transcriptional gene expression regulation > plastidial mRNA processing factor (CRP1) (1):
Psat5g159080

RNA processing > organelle machinery > post-transcriptional gene expression regulation > plastidial mRNA processing factor (PPR10) (2):
- Psat4g228080
- Psat1g146880

RNA processing > organelle machinery > post-transcriptional gene expression regulation > plastidial transcript stability factor (HCF152) (1):
- Psat6g067680

RNA processing > organelle machinery > post-transcriptional gene expression regulation > plastidial transcript stability factor (HCF107) (1):
Psat0s740g0280

RNA processing > organelle machinery > post-transcriptional gene expression regulation > plastidial RNA processing factor (PPR287) (1):
Psat6g233520

RNA processing > organelle machinery > post-transcriptional gene expression regulation > mitochondrial transcript stability factor (MTSF1) (1):
- Psat2g189360

RNA processing > organelle machinery > post-transcriptional gene expression regulation > plastidial rRNA processing factor (SOT1) (2):
- Psat4g078640
- Psat0s4444g0040

RNA processing > organelle machinery > post-transcriptional gene expression regulation > plastidial RNA processing factor (SVR7) (4):
Psat1g174360, Psat1g174440, Psat1g174480, Psat4g002160
